L-phenylalanine biosynthesis in Rhodovulum bhavnagarense

Class: Amino-acid biosynthesis. Proteins placed by automatic annotation (unreviewed entries).

Sub-pathway: phenylpyruvate from prephenate
Step 1 of 1: prephenate dehydratase (EC 4.2.1.51). Genes: EV663_108105 (A0A4R2RDZ4)
  prephenate + H(+) = 3-phenylpyruvate + CO2 + H2O [RHEA:21648]
